DTDP-L-rhamnose biosynthesis in Pseudomonas chlororaphis

Class: Carbohydrate biosynthesis. Proteins placed by automatic annotation (unreviewed entries).

Member: dTDP-4-dehydrorhamnose 3,5-epimerase (EC 5.1.3.13). Genes: VM99_16240 (A0A0G3GEH8)
  dTDP-4-dehydro-6-deoxy-alpha-D-glucose = dTDP-4-dehydro-beta-L-rhamnose [RHEA:16969]
Member: dTDP-4-dehydrorhamnose reductase (EC 1.1.1.133). Genes: VM99_16255 (A0A0G3GL91), VM99_08710 (A0A0G3GQC4)
  dTDP-beta-L-rhamnose + NADP(+) = dTDP-4-dehydro-beta-L-rhamnose + NADPH + H(+) [RHEA:21796]
